A KEGG organism pathway
Organism: Campylobacter upsaliensis (Prokaryotes > Bacteria > Campylobacterota > Campylobacter)
Derived from the reference map by orthology, which does not show that the pathway is active here.

Reaction sequence 1
1. Phosphatidate => CDP-diacylglycerol. CTP + Phosphatidate <=> Diphosphate + CDP-diacylglycerol (R01799, EC 2.7.7.41). Catalysed by phosphatidate cytidylyltransferase: cdsA (CUP3940_1005).
2. CDP-diacylglycerol => Phosphatidylserine. CDP-diacylglycerol + L-Serine <=> CMP + Phosphatidylserine (R01800, EC 2.7.8.8). Catalysed by CDP-diacylglycerol---serine O-phosphatidyltransferase: pssA (CUP3940_1106).
3. Phosphatidylserine => Phosphatidylethanolamine. Phosphatidylserine <=> Phosphatidylethanolamine + CO2 (R02055, EC 4.1.1.65). Catalysed by phosphatidylserine decarboxylase: psd (CUP3940_0787), CUP3940_1107.

Further reactions
  1,2-Diacyl-sn-glycerol => Phosphatidate. ATP + 1,2-Diacyl-sn-glycerol <=> ADP + Phosphatidate (R02240, EC 2.7.1.107). Catalysed by diacylglycerol kinase (ATP): dgkA (CUP3940_0157).
  Phosphatidylcholine => 1-Acyl-sn-glycero-3-phosphocholine. Phosphatidylcholine + H2O <=> 1-Acyl-sn-glycero-3-phosphocholine + Fatty acid (R01315, EC 3.1.1.4). Catalysed by phospholipase A1/A2: pldA (CUP3940_1009).
  Phosphatidylcholine => 2-Acyl-sn-glycero-3-phosphocholine. Phosphatidylcholine + H2O <=> 2-Acyl-sn-glycero-3-phosphocholine + Fatty acid (R01316, EC 3.1.1.32). Catalysed by phospholipase A1/A2: pldA.
  sn-Glycero-3-phosphocholine => sn-Glycerol 3-phosphate + Choline. sn-Glycero-3-phosphocholine + H2O <=> Choline + sn-Glycerol 3-phosphate (R01030, EC 3.1.4.46). Catalysed by glycerophosphoryl diester phosphodiesterase: CUP3940_0938.
  sn-Glycerol 3-phosphate <=> Glycerone phosphate. sn-Glycerol 3-phosphate + NAD+ <=> Glycerone phosphate + NADH + H+ (R00842, EC 1.1.1.94). Catalysed by glycerol-3-phosphate dehydrogenase (NAD(P)+): gpsA (CUP3940_0085).
  1-Acyl-sn-glycerol 3-phosphate => Phosphatidate. Phosphatidate + CoA <=> 1-Acyl-sn-glycerol 3-phosphate + Acyl-CoA (R02241, EC 2.3.1.51). Catalysed by 1-acyl-sn-glycerol-3-phosphate acyltransferase: plsC (CUP3940_0273).
  sn-Glycerol 3-phosphate <=> Glycerone phosphate. sn-Glycerol 3-phosphate + NADP+ <=> Glycerone phosphate + NADPH + H+ (R00844, EC 1.1.1.94). Catalysed by glycerol-3-phosphate dehydrogenase (NAD(P)+): gpsA.
  sn-Glycerol 3-phosphate => 1-Acyl-sn-glycerol 3-phosphate. Acyl phosphate + sn-Glycerol 3-phosphate <=> 1-Acyl-sn-glycerol 3-phosphate + Orthophosphate (R12241, EC 2.3.1.275). Catalysed by acyl phosphate:glycerol-3-phosphate acyltransferase: plsY (CUP3940_0929).
  Phosphatidylserine => 2-Acyl-sn-glycero-3-phosphoserine. Phosphatidylserine + H2O <=> 2-Acyl-sn-glycero-3-phosphoserine + Fatty acid (R04034, EC 3.1.1.32). Catalysed by phospholipase A1/A2: pldA.
  Phosphatidylethanolamine => 1-Acyl-sn-glycero-3-phosphoethanolamine. Phosphatidylethanolamine + H2O <=> 1-Acyl-sn-glycero-3-phosphoethanolamine + Fatty acid (R02053, EC 3.1.1.4). Catalysed by phospholipase A1/A2: pldA.
  sn-Glycero-3-phosphoethanolamine => Ethanolamine + sn-Glycerol 3-phosphate. sn-Glycero-3-phosphoethanolamine + H2O <=> Ethanolamine + sn-Glycerol 3-phosphate (R01470, EC 3.1.4.46). Catalysed by glycerophosphoryl diester phosphodiesterase: CUP3940_0938.
  Phosphatidylethanolamine => 2-Acyl-sn-glycero-3-phosphoethanolamine. Phosphatidylethanolamine + H2O <=> 2-Acyl-sn-glycero-3-phosphoethanolamine + Fatty acid (R02054, EC 3.1.1.32). Catalysed by phospholipase A1/A2: pldA.
  CDP-diacylglycerol => Phosphatidylglycerophosphate. CDP-diacylglycerol + sn-Glycerol 3-phosphate <=> CMP + Phosphatidylglycerophosphate (R01801, EC 2.7.8.5). Catalysed by CDP-diacylglycerol---glycerol-3-phosphate 3-phosphatidyltransferase: pgsA (CUP3940_0432).
  Phosphatidylglycerophosphate => Phosphatidylglycerol. Phosphatidylglycerophosphate + H2O <=> Phosphatidylglycerol + Orthophosphate (R02029, EC 3.1.3.27). Catalysed by phosphatidylglycerophosphatase A: pgpA (CUP3940_0315).

The pathway described above: Glycerophospholipid metabolism - Campylobacter upsaliensis
KEGG pathway cux00564
Class: Metabolism > Lipid metabolism

Modules complete in this genome
  Phosphatidylethanolamine (PE) biosynthesis, PA => PS => PE (M00093)
